Plekha1
Organism: Mus musculus (translated from human by orthology)
Identifier: Q8BUL6
Protein name: Pleckstrin homology domain-containing family A member 1

Regulation collected from pathway and interaction resources:
- Ar (Androgen receptor) regulates transcription of Plekha1 [HTRIdb; PMID 20610535]
- Binding partners, no direction known: Mpdz [DOMINO, HINT, HPRD, IntAct, Lit-BM-17, SPIKE; PMID 11802782, 14516276]; Ptpn13 [DOMINO, HPRD, SPIKE; PMID 14516276]